Organism: Acidovorax soli. Proteins placed by automatic annotation (unreviewed entries).

Sub-pathway: IMP from 5-formamido-1-(5-phospho-D-ribosyl)imidazole-4-carboxamide
Step 1 of 1: IMP cyclohydrolase (EC 3.5.4.10); phosphoribosylaminoimidazolecarboxamide formyltransferase (EC 2.1.2.3). Genes: purH (SAMN05421875_102219, A0A1H3WDU1), purH (HNP48_002600, A0A7X0PDJ1)
  IMP + H2O = 5-formamido-1-(5-phospho-D-ribosyl)imidazole-4-carboxamide [RHEA:18445]
  (6R)-10-formyltetrahydrofolate + 5-amino-1-(5-phospho-beta-D-ribosyl)imidazole-4-carboxamide = 5-formamido-1-(5-phospho-D-ribosyl)imidazole-4-carboxamide + (6S)-5,6,7,8-tetrahydrofolate [RHEA:22192]

Sub-pathway: N(1)-(5-phospho-D-ribosyl)glycinamide from 5-phospho-alpha-D-ribose 1-diphosphate
Step 1 of 2: amidophosphoribosyltransferase (EC 2.4.2.14). Genes: purF (SAMN05421875_101153, A0A1H3VHA3), purF (HNP48_004358, A0A7X0PHH1)
  5-phospho-beta-D-ribosylamine + L-glutamate + diphosphate = 5-phospho-alpha-D-ribose 1-diphosphate + L-glutamine + H2O [RHEA:14905]
Step 2 of 2: phosphoribosylamine--glycine ligase (EC 6.3.4.13). Genes: purD (SAMN05421875_101358, A0A1H3VSG3), purD (HNP48_000988, A0A7X0PAP4)
  5-phospho-beta-D-ribosylamine + glycine + ATP = N(1)-(5-phospho-beta-D-ribosyl)glycinamide + ADP + phosphate + H(+) [RHEA:17453]

Sub-pathway: N(2)-formyl-N(1)-(5-phospho-D-ribosyl)glycinamide from N(1)-(5-phospho-D-ribosyl)glycinamide (10-formyl THF route)
Step 1 of 1: phosphoribosylglycinamide formyltransferase 1 (EC 2.1.2.2). Genes: purN (SAMN05421875_103269, A0A1H3XA94), purN (HNP48_005513, A0A7X0PIX1)
  N(1)-(5-phospho-beta-D-ribosyl)glycinamide + (6R)-10-formyltetrahydrofolate = N(2)-formyl-N(1)-(5-phospho-beta-D-ribosyl)glycinamide + (6S)-5,6,7,8-tetrahydrofolate + H(+) [RHEA:15053]

Sub-pathway: N(2)-formyl-N(1)-(5-phospho-D-ribosyl)glycinamide from N(1)-(5-phospho-D-ribosyl)glycinamide (formate route)
Step 1 of 1: phosphoribosylglycinamide formyltransferase 2 (EC 6.3.1.21). Genes: purT (HNP48_003362, A0A7X0U9Y8)
  N(1)-(5-phospho-beta-D-ribosyl)glycinamide + formate + ATP = N(2)-formyl-N(1)-(5-phospho-beta-D-ribosyl)glycinamide + ADP + phosphate + H(+) [RHEA:24829]

Sub-pathway: 5-amino-1-(5-phospho-D-ribosyl)imidazole from N(2)-formyl-N(1)-(5-phospho-D-ribosyl)glycinamide
Step 1 of 2: phosphoribosylformylglycinamidine synthase (EC 6.3.5.3). Genes: purL (SAMN05421875_101279, A0A1H3VNC0), purL (HNP48_004349, A0A7X0PGT0)
  N(2)-formyl-N(1)-(5-phospho-beta-D-ribosyl)glycinamide + L-glutamine + ATP + H2O = 2-formamido-N(1)-(5-O-phospho-beta-D-ribosyl)acetamidine + L-glutamate + ADP + phosphate + H(+) [RHEA:17129]
Step 2 of 2: phosphoribosylformylglycinamidine cyclo-ligase (EC 6.3.3.1). Genes: purM (SAMN05421875_1159, A0A1H4BLN3), purM (HNP48_002045, A0A7X0U8V8), HNP48_006724 (A0A7X0UDC6)
  2-formamido-N(1)-(5-O-phospho-beta-D-ribosyl)acetamidine + ATP = 5-amino-1-(5-phospho-beta-D-ribosyl)imidazole + ADP + phosphate + H(+) [RHEA:23032]

Sub-pathway: 5-amino-1-(5-phospho-D-ribosyl)imidazole-4-carboxylate from 5-amino-1-(5-phospho-D-ribosyl)imidazole (N5-CAIR route)
Step 1 of 2: 5-(carboxyamino)imidazole ribonucleotide synthase (EC 6.3.4.18). Genes: purK (SAMN05421875_1653, A0A1H4FIS8), purK (HNP48_000871, A0A7X0PAB1)
  5-amino-1-(5-phospho-beta-D-ribosyl)imidazole + hydrogencarbonate + ATP = 5-carboxyamino-1-(5-phospho-D-ribosyl)imidazole + ADP + phosphate + 2 H(+) [RHEA:19317]
Step 2 of 2: 5-(carboxyamino)imidazole ribonucleotide mutase (EC 5.4.99.18). Genes: purE (SAMN05421875_1654, A0A1H4FJ32), purE (HNP48_000872, A0A7X0U7Q8)
  5-carboxyamino-1-(5-phospho-D-ribosyl)imidazole + H(+) = 5-amino-1-(5-phospho-D-ribosyl)imidazole-4-carboxylate [RHEA:13193]

Sub-pathway: 5-amino-1-(5-phospho-D-ribosyl)imidazole-4-carboxamide from 5-amino-1-(5-phospho-D-ribosyl)imidazole-4-carboxylate
Step 1 of 2: phosphoribosylaminoimidazolesuccinocarboxamide synthase (EC 6.3.2.6). Genes: purC (SAMN05421875_1441, A0A1H4EZ93), purC (HNP48_000874, A0A7X0U875)
  5-amino-1-(5-phospho-D-ribosyl)imidazole-4-carboxylate + L-aspartate + ATP = (2S)-2-[5-amino-1-(5-phospho-beta-D-ribosyl)imidazole-4-carboxamido]succinate + ADP + phosphate + 2 H(+) [RHEA:22628]
Step 2 of 2: adenylosuccinate lyase (EC 4.3.2.2). Genes: SAMN05421875_108102 (A0A1H3ZT08), HNP48_000700 (A0A7X0PAK7)
  (2S)-2-[5-amino-1-(5-phospho-beta-D-ribosyl)imidazole-4-carboxamido]succinate = 5-amino-1-(5-phospho-beta-D-ribosyl)imidazole-4-carboxamide + fumarate [RHEA:23920]
  N(6)-(1,2-dicarboxyethyl)-AMP = fumarate + AMP [RHEA:16853]

Sub-pathway: formate from 10-formyl-5,6,7,8-tetrahydrofolate
Step 1 of 1: formyltetrahydrofolate deformylase (EC 3.5.1.10). Genes: purU (SAMN05421875_10532, A0A1H3Y955), purU (HNP48_003499, A0A7X0PF48)
  (6R)-10-formyltetrahydrofolate + H2O = (6S)-5,6,7,8-tetrahydrofolate + formate + H(+) [RHEA:19833]

Pathway: IMP biosynthesis via de novo pathway (purine metabolism) in Acidovorax soli.
